# Fatty acid biosynthesis - Xanthomonas translucens pv. undulosa
KEGG pathway xtn00061
Organism: Xanthomonas translucens pv. undulosa (Prokaryotes > Bacteria > other Gammaproteobacteria > Xanthomonas)
Genes are placed on KEGG's reference pathway by orthology. The organism may not use every step.
Class: Metabolism > Lipid metabolism

Fatty acid biosynthesis, elongation (module M00083, complete in this genome)
(1) Acetyl-[acyl-carrier protein] + Malonyl-[acyl-carrier protein] => Acetoacetyl-[acp]. Acetyl-[acyl-carrier protein] + Malonyl-[acyl-carrier protein] <=> Acetoacetyl-[acp] + CO2 + Acyl-carrier protein (R04355, EC 2.3.1.179, 2.3.1.41). Catalysed by 3-oxoacyl-[acyl-carrier-protein] synthase I: FD63_16760, FD63_18870; 3-oxoacyl-[acyl-carrier-protein] synthase II: FD63_04495.
(2) Acetoacetyl-[acp] <=> (3R)-3-Hydroxybutanoyl-[acyl-carrier protein]. (3R)-3-Hydroxybutanoyl-[acyl-carrier protein] + NADP+ <=> Acetoacetyl-[acp] + NADPH + H+ (R04533, EC 1.1.1.100). Catalysed by 3-oxoacyl-[acyl-carrier protein] reductase: FD63_01715, fabG (FD63_04485), fabG (FD63_18890).
(3) (3R)-3-Hydroxybutanoyl-[acyl-carrier protein] <=> But-2-enoyl-[acyl-carrier protein]. (3R)-3-Hydroxybutanoyl-[acyl-carrier protein] <=> But-2-enoyl-[acyl-carrier protein] + H2O (R04428, EC 4.2.1.59). Catalysed by 3-hydroxyacyl-[acyl-carrier protein] dehydratase / trans-2-decenoyl-[acyl-carrier protein] isomerase: FD63_16755; 3-hydroxyacyl-[acyl-carrier-protein] dehydratase: FD63_12305.
(4) But-2-enoyl-[acyl-carrier protein] <=> Butyryl-[acp]. Butyryl-[acp] + NAD+ <=> But-2-enoyl-[acyl-carrier protein] + NADH + H+ (R04429, EC 1.3.1.9). Catalysed by enoyl-[acyl-carrier protein] reductase / trans-2-enoyl-CoA reductase (NAD+): FD63_00180.
(5) Butyryl-[acp] + Malonyl-[acyl-carrier protein] => 3-Oxohexanoyl-[acp]. Butyryl-[acp] + Malonyl-[acyl-carrier protein] <=> 3-Oxohexanoyl-[acp] + CO2 + Acyl-carrier protein (R04952, EC 2.3.1.179, 2.3.1.41). Catalysed by 3-oxoacyl-[acyl-carrier-protein] synthase I: FD63_16760, FD63_18870; 3-oxoacyl-[acyl-carrier-protein] synthase II: FD63_04495.
(6) 3-Oxohexanoyl-[acp] <=> (3R)-3-Hydroxyhexanoyl-[acyl-carrier protein]. (3R)-3-Hydroxyhexanoyl-[acyl-carrier protein] + NADP+ <=> 3-Oxohexanoyl-[acp] + NADPH + H+ (R04953, EC 1.1.1.100). Catalysed by 3-oxoacyl-[acyl-carrier protein] reductase: FD63_01715, fabG.
(7) (3R)-3-Hydroxyhexanoyl-[acyl-carrier protein] <=> trans-Hex-2-enoyl-[acp]. (3R)-3-Hydroxyhexanoyl-[acyl-carrier protein] <=> trans-Hex-2-enoyl-[acp] + H2O (R04954, EC 4.2.1.59). Catalysed by 3-hydroxyacyl-[acyl-carrier protein] dehydratase / trans-2-decenoyl-[acyl-carrier protein] isomerase: FD63_16755; 3-hydroxyacyl-[acyl-carrier-protein] dehydratase: FD63_12305.
(8) trans-Hex-2-enoyl-[acp] <=> Hexanoyl-[acp]. Hexanoyl-[acp] + NAD+ <=> trans-Hex-2-enoyl-[acp] + NADH + H+ (R04955, EC 1.3.1.9). Catalysed by enoyl-[acyl-carrier protein] reductase / trans-2-enoyl-CoA reductase (NAD+): FD63_00180.
(9) Hexanoyl-[acp] + Malonyl-[acyl-carrier protein] => 3-Oxooctanoyl-[acp]. Hexanoyl-[acp] + Malonyl-[acyl-carrier protein] <=> 3-Oxooctanoyl-[acp] + CO2 + Acyl-carrier protein (R04957, EC 2.3.1.179, 2.3.1.41). Catalysed by 3-oxoacyl-[acyl-carrier-protein] synthase I: FD63_16760, FD63_18870; 3-oxoacyl-[acyl-carrier-protein] synthase II: FD63_04495.
(10) 3-Oxooctanoyl-[acp] <=> (3R)-3-Hydroxyoctanoyl-[acyl-carrier protein]. (3R)-3-Hydroxyoctanoyl-[acyl-carrier protein] + NADP+ <=> 3-Oxooctanoyl-[acp] + NADPH + H+ (R04536, EC 1.1.1.100). Catalysed by 3-oxoacyl-[acyl-carrier protein] reductase: FD63_01715, fabG.
(11) (3R)-3-Hydroxyoctanoyl-[acyl-carrier protein] <=> trans-Oct-2-enoyl-[acp]. (3R)-3-Hydroxyoctanoyl-[acyl-carrier protein] <=> trans-Oct-2-enoyl-[acp] + H2O (R04537, EC 4.2.1.59). Catalysed by 3-hydroxyacyl-[acyl-carrier protein] dehydratase / trans-2-decenoyl-[acyl-carrier protein] isomerase: FD63_16755; 3-hydroxyacyl-[acyl-carrier-protein] dehydratase: FD63_12305.
(12) trans-Oct-2-enoyl-[acp] <=> Octanoyl-[acp]. Octanoyl-[acp] + NAD+ <=> trans-Oct-2-enoyl-[acp] + NADH + H+ (R04958, EC 1.3.1.9). Catalysed by enoyl-[acyl-carrier protein] reductase / trans-2-enoyl-CoA reductase (NAD+): FD63_00180.
(13) Octanoyl-[acp] + Malonyl-[acyl-carrier protein] => 3-Oxodecanoyl-[acp]. Octanoyl-[acp] + Malonyl-[acyl-carrier protein] <=> 3-Oxodecanoyl-[acp] + CO2 + Acyl-carrier protein (R04960, EC 2.3.1.179, 2.3.1.41). Catalysed by 3-oxoacyl-[acyl-carrier-protein] synthase I: FD63_16760, FD63_18870; 3-oxoacyl-[acyl-carrier-protein] synthase II: FD63_04495.
(14) 3-Oxodecanoyl-[acp] <=> (3R)-3-Hydroxydecanoyl-[acyl-carrier protein]. (3R)-3-Hydroxydecanoyl-[acyl-carrier protein] + NADP+ <=> 3-Oxodecanoyl-[acp] + NADPH (R04534, EC 1.1.1.100). Catalysed by 3-oxoacyl-[acyl-carrier protein] reductase: FD63_01715, fabG.
(15) (3R)-3-Hydroxydecanoyl-[acyl-carrier protein] <=> trans-Dec-2-enoyl-[acp]. (3R)-3-Hydroxydecanoyl-[acyl-carrier protein] <=> trans-Dec-2-enoyl-[acp] + H2O (R04535, EC 4.2.1.59). Catalysed by 3-hydroxyacyl-[acyl-carrier protein] dehydratase / trans-2-decenoyl-[acyl-carrier protein] isomerase: FD63_16755; 3-hydroxyacyl-[acyl-carrier-protein] dehydratase: FD63_12305.
(16) trans-Dec-2-enoyl-[acp] <=> Decanoyl-[acp]. Decanoyl-[acp] + NAD+ <=> trans-Dec-2-enoyl-[acp] + NADH + H+ (R04961, EC 1.3.1.9). Catalysed by enoyl-[acyl-carrier protein] reductase / trans-2-enoyl-CoA reductase (NAD+): FD63_00180.
(17) Decanoyl-[acp] + Malonyl-[acyl-carrier protein] => 3-Oxododecanoyl-[acp]. Decanoyl-[acp] + Malonyl-[acyl-carrier protein] <=> 3-Oxododecanoyl-[acp] + CO2 + Acyl-carrier protein (R04963, EC 2.3.1.179, 2.3.1.41). Catalysed by 3-oxoacyl-[acyl-carrier-protein] synthase I: FD63_16760, FD63_18870; 3-oxoacyl-[acyl-carrier-protein] synthase II: FD63_04495.
(18) 3-Oxododecanoyl-[acp] <=> (3R)-3-Hydroxydodecanoyl-[acyl-carrier protein]. (3R)-3-Hydroxydodecanoyl-[acyl-carrier protein] + NADP+ <=> 3-Oxododecanoyl-[acp] + NADPH + H+ (R04964, EC 1.1.1.100). Catalysed by 3-oxoacyl-[acyl-carrier protein] reductase: FD63_01715, fabG.
(19) (3R)-3-Hydroxydodecanoyl-[acyl-carrier protein] <=> trans-Dodec-2-enoyl-[acp]. (3R)-3-Hydroxydodecanoyl-[acyl-carrier protein] <=> trans-Dodec-2-enoyl-[acp] + H2O (R04965, EC 4.2.1.59). Catalysed by 3-hydroxyacyl-[acyl-carrier protein] dehydratase / trans-2-decenoyl-[acyl-carrier protein] isomerase: FD63_16755; 3-hydroxyacyl-[acyl-carrier-protein] dehydratase: FD63_12305.
(20) trans-Dodec-2-enoyl-[acp] <=> Dodecanoyl-[acyl-carrier protein]. Dodecanoyl-[acyl-carrier protein] + NAD+ <=> trans-Dodec-2-enoyl-[acp] + NADH + H+ (R04724, EC 1.3.1.9). Catalysed by enoyl-[acyl-carrier protein] reductase / trans-2-enoyl-CoA reductase (NAD+): FD63_00180.
(21) Dodecanoyl-[acyl-carrier protein] + Malonyl-[acyl-carrier protein] => 3-Oxotetradecanoyl-[acp]. Dodecanoyl-[acyl-carrier protein] + Malonyl-[acyl-carrier protein] <=> 3-Oxotetradecanoyl-[acp] + CO2 + Acyl-carrier protein (R04726, EC 2.3.1.179, 2.3.1.41). Catalysed by 3-oxoacyl-[acyl-carrier-protein] synthase I: FD63_16760, FD63_18870; 3-oxoacyl-[acyl-carrier-protein] synthase II: FD63_04495.
(22) 3-Oxotetradecanoyl-[acp] <=> (3R)-3-Hydroxytetradecanoyl-[acyl-carrier protein]. (3R)-3-Hydroxytetradecanoyl-[acyl-carrier protein] + NADP+ <=> 3-Oxotetradecanoyl-[acp] + NADPH + H+ (R04566, EC 1.1.1.100). Catalysed by 3-oxoacyl-[acyl-carrier protein] reductase: FD63_01715, fabG.
(23) (3R)-3-Hydroxytetradecanoyl-[acyl-carrier protein] <=> trans-Tetradec-2-enoyl-[acp]. (3R)-3-Hydroxytetradecanoyl-[acyl-carrier protein] <=> trans-Tetradec-2-enoyl-[acp] + H2O (R04568, EC 4.2.1.59). Catalysed by 3-hydroxyacyl-[acyl-carrier protein] dehydratase / trans-2-decenoyl-[acyl-carrier protein] isomerase: FD63_16755; 3-hydroxyacyl-[acyl-carrier-protein] dehydratase: FD63_12305.
(24) trans-Tetradec-2-enoyl-[acp] <=> Tetradecanoyl-[acp]. Tetradecanoyl-[acp] + NAD+ <=> trans-Tetradec-2-enoyl-[acp] + NADH + H+ (R04966, EC 1.3.1.9). Catalysed by enoyl-[acyl-carrier protein] reductase / trans-2-enoyl-CoA reductase (NAD+): FD63_00180.
(25) Tetradecanoyl-[acp] + Malonyl-[acyl-carrier protein] => 3-Oxohexadecanoyl-[acp]. Tetradecanoyl-[acp] + Malonyl-[acyl-carrier protein] <=> 3-Oxohexadecanoyl-[acp] + CO2 + Acyl-carrier protein (R04968, EC 2.3.1.179, 2.3.1.41). Catalysed by 3-oxoacyl-[acyl-carrier-protein] synthase I: FD63_16760, FD63_18870; 3-oxoacyl-[acyl-carrier-protein] synthase II: FD63_04495.
(26) 3-Oxohexadecanoyl-[acp] <=> (3R)-3-Hydroxypalmitoyl-[acyl-carrier protein]. (3R)-3-Hydroxypalmitoyl-[acyl-carrier protein] + NADP+ <=> 3-Oxohexadecanoyl-[acp] + NADPH + H+ (R04543, EC 1.1.1.100). Catalysed by 3-oxoacyl-[acyl-carrier protein] reductase: FD63_01715, fabG.
(27) (3R)-3-Hydroxypalmitoyl-[acyl-carrier protein] <=> trans-Hexadec-2-enoyl-[acp]. (3R)-3-Hydroxypalmitoyl-[acyl-carrier protein] <=> trans-Hexadec-2-enoyl-[acp] + H2O (R04544, EC 4.2.1.59). Catalysed by 3-hydroxyacyl-[acyl-carrier protein] dehydratase / trans-2-decenoyl-[acyl-carrier protein] isomerase: FD63_16755; 3-hydroxyacyl-[acyl-carrier-protein] dehydratase: FD63_12305.
(28) trans-Hexadec-2-enoyl-[acp] <=> Hexadecanoyl-[acp]. Hexadecanoyl-[acp] + NAD+ <=> trans-Hexadec-2-enoyl-[acp] + NADH + H+ (R04969, EC 1.3.1.9). Catalysed by enoyl-[acyl-carrier protein] reductase / trans-2-enoyl-CoA reductase (NAD+): FD63_00180.

Fatty acid biosynthesis, initiation (module M00082, complete in this genome)
(1) Acetyl-CoA <=> Malonyl-CoA. ATP + Acetyl-CoA + HCO3- <=> ADP + Orthophosphate + Malonyl-CoA (R00742, EC 6.4.1.2). Catalysed by acetyl-CoA carboxylase, biotin carboxylase subunit: FD63_17660; acetyl-CoA carboxylase carboxyl transferase subunit alpha: FD63_12330; acetyl-CoA carboxylase carboxyl transferase subunit beta: FD63_06875; acetyl-CoA carboxylase biotin carboxyl carrier protein: FD63_17655.
(2) Malonyl-CoA => Malonyl-[acyl-carrier protein]. Malonyl-CoA + Acyl-carrier protein <=> CoA + Malonyl-[acyl-carrier protein] (R01626, EC 2.3.1.39). Catalysed by [acyl-carrier-protein] S-malonyltransferase: FD63_04480, FD63_18210.
(3) From the substrate of step 1: Acetyl-CoA => Acetyl-[acyl-carrier protein]. Reaction R01624. No gene is listed for this step.
(4) Acetyl-[acyl-carrier protein] + Malonyl-[acyl-carrier protein] => Acetoacetyl-[acp]. Reaction R04355 (FD63_16760, FD63_18870, FD63_04495), as in step 1 of module M00083.
- Alternative to steps 3-4: Acetyl-CoA + Malonyl-[acyl-carrier protein] => Acetoacetyl-[acp]. Acetyl-CoA + Malonyl-[acyl-carrier protein] <=> Acetoacetyl-[acp] + CoA + CO2 (R10707, EC 2.3.1.180). Catalysed by 3-oxoacyl-[acyl-carrier-protein] synthase III: FD63_04475, FD63_10355, FD63_17195.

Further reactions
- Hexadecanoic acid => Palmitoyl-CoA. ATP + Hexadecanoic acid + CoA <=> AMP + Palmitoyl-CoA + Diphosphate (R01280, EC 6.2.1.3). Catalysed by long-chain-fatty-acid---CoA ligase: FD63_10705.
- Acyl-[acyl-carrier protein] + Malonyl-[acyl-carrier protein] => 3-Oxoacyl-[acyl-carrier protein]. Acyl-[acyl-carrier protein] + Malonyl-[acyl-carrier protein] <=> 3-Oxoacyl-[acyl-carrier protein] + CO2 + Acyl-carrier protein (R02768, EC 2.3.1.179, 2.3.1.41). Catalysed by 3-oxoacyl-[acyl-carrier-protein] synthase I: FD63_16760, FD63_18870; 3-oxoacyl-[acyl-carrier-protein] synthase II: FD63_04495.
- 3-Oxoacyl-[acyl-carrier protein] <=> (3R)-3-Hydroxyacyl-[acyl-carrier protein]. (3R)-3-Hydroxyacyl-[acyl-carrier protein] + NADP+ <=> 3-Oxoacyl-[acyl-carrier protein] + NADPH + H+ (R02767, EC 1.1.1.100). Catalysed by 3-oxoacyl-[acyl-carrier protein] reductase: FD63_01715, fabG.
- (3R)-3-Hydroxyacyl-[acyl-carrier protein] <=> trans-2,3-Dehydroacyl-[acyl-carrier protein]. (3R)-3-Hydroxyacyl-[acyl-carrier protein] <=> trans-2,3-Dehydroacyl-[acyl-carrier protein] + H2O (R10208, EC 4.2.1.59). Catalysed by 3-hydroxyacyl-[acyl-carrier protein] dehydratase / trans-2-decenoyl-[acyl-carrier protein] isomerase: FD63_16755; 3-hydroxyacyl-[acyl-carrier-protein] dehydratase: FD63_12305.
- trans-2,3-Dehydroacyl-[acyl-carrier protein] <=> Acyl-[acyl-carrier protein]. Acyl-[acyl-carrier protein] + NAD+ <=> trans-2,3-Dehydroacyl-[acyl-carrier protein] + NADH + H+ (R01403, EC 1.3.1.9). Catalysed by enoyl-[acyl-carrier protein] reductase / trans-2-enoyl-CoA reductase (NAD+): FD63_00180.
- Hexadecanoyl-[acp] + Malonyl-[acyl-carrier protein] => 3-Oxostearoyl-[acp]. Hexadecanoyl-[acp] + Malonyl-[acyl-carrier protein] <=> 3-Oxostearoyl-[acp] + Acyl-carrier protein + CO2 (R07762, EC 2.3.1.179, 2.3.1.41). Catalysed by 3-oxoacyl-[acyl-carrier-protein] synthase I: FD63_16760, FD63_18870; 3-oxoacyl-[acyl-carrier-protein] synthase II: FD63_04495.
- 3-Oxostearoyl-[acp] <=> (3R)-3-Hydroxyoctadecanoyl-[acyl-carrier protein]. 3-Oxostearoyl-[acp] + NADPH + H+ <=> (3R)-3-Hydroxyoctadecanoyl-[acyl-carrier protein] + NADP+ (R07763, EC 1.1.1.100). Catalysed by 3-oxoacyl-[acyl-carrier protein] reductase: FD63_01715, fabG.
- (3R)-3-Hydroxyoctadecanoyl-[acyl-carrier protein] <=> (2E)-Octadecenoyl-[acp]. (3R)-3-Hydroxyoctadecanoyl-[acyl-carrier protein] <=> (2E)-Octadecenoyl-[acp] + H2O (R07764, EC 2.3.1.-, 4.2.1.-). Catalysed by 3-hydroxyacyl-[acyl-carrier-protein] dehydratase: FD63_12305.
- trans-Dec-2-enoyl-[acp] <=> cis-Dec-3-enoyl-[acp] (R07639, EC 5.3.3.14). Catalysed by 3-hydroxyacyl-[acyl-carrier protein] dehydratase / trans-2-decenoyl-[acyl-carrier protein] isomerase: FD63_16755.
- Long-chain fatty acid => Long-chain acyl-CoA. ATP + Long-chain fatty acid + CoA <=> AMP + Diphosphate + Long-chain acyl-CoA (R00390, EC 6.2.1.3). Catalysed by long-chain-fatty-acid---CoA ligase: FD63_10705.

Other genes on the map
- FD63_04490: acyl carrier protein [K02078]
- FD63_09215: phosphopantetheine-binding protein [K02078]
- FD63_18930: acyl carrier protein [K02078]

Compounds on the reference map, across all species
Acetyl-CoA; Malonyl-CoA; Palmitoyl-CoA; Acyl-[acyl-carrier protein]; Acyl-carrier protein; Hexadecanoic acid; Malonate; Long-chain fatty acid; 3-Oxoacyl-[acyl-carrier protein]; trans-2,3-Dehydroacyl-[acyl-carrier protein]; (9Z)-Octadecenoic acid; Oleoyl-[acyl-carrier protein]; Malonyl-[acyl-carrier protein]; (3R)-3-Hydroxyacyl-[acyl-carrier protein]; Octadecanoic acid; Decanoic acid; Dodecanoic acid; Long-chain acyl-CoA; Acetyl-[acyl-carrier protein]; Octadecanoyl-[acyl-carrier protein]; cis-Dec-3-enoyl-[acp]; But-2-enoyl-[acyl-carrier protein]; (3R)-3-Hydroxybutanoyl-[acyl-carrier protein]; (3R)-3-Hydroxydecanoyl-[acyl-carrier protein]; (3R)-3-Hydroxyoctanoyl-[acyl-carrier protein]; (3R)-3-Hydroxypalmitoyl-[acyl-carrier protein]; (3R)-3-Hydroxytetradecanoyl-[acyl-carrier protein]; Dodecanoyl-[acyl-carrier protein]; Acetoacetyl-[acp]; Butyryl-[acp]; 3-Oxohexanoyl-[acp]; (3R)-3-Hydroxyhexanoyl-[acyl-carrier protein]; trans-Hex-2-enoyl-[acp]; Hexanoyl-[acp]; 3-Oxooctanoyl-[acp]; trans-Oct-2-enoyl-[acp]; Octanoyl-[acp]; 3-Oxodecanoyl-[acp]; trans-Dec-2-enoyl-[acp]; Decanoyl-[acp]; 3-Oxododecanoyl-[acp]; (3R)-3-Hydroxydodecanoyl-[acyl-carrier protein]; trans-Dodec-2-enoyl-[acp]; 3-Oxotetradecanoyl-[acp]; trans-Tetradec-2-enoyl-[acp]; Tetradecanoyl-[acp]; 3-Oxohexadecanoyl-[acp]; trans-Hexadec-2-enoyl-[acp]; Hexadecanoyl-[acp]; Octanoic acid; Tetradecanoic acid; (9Z)-Hexadecenoic acid; 3-Oxostearoyl-[acp]; (3R)-3-Hydroxyoctadecanoyl-[acyl-carrier protein]; (2E)-Octadecenoyl-[acp]; Hexadecenoyl-[acyl-carrier protein]; Long-chain acyl-[acyl-carrier protein]; n-7 Unsaturated acyl-[acyl-carrier protein]

Modules complete in this genome
- beta-Oxidation, acyl-CoA synthesis (M00086)
- Fatty acid biosynthesis, initiation (M00082)
- Fatty acid biosynthesis, elongation (M00083)

Related pathways
- Citrate cycle (TCA cycle); Fatty acid degradation; beta-Alanine metabolism; Glycerolipid metabolism; Glycerophospholipid metabolism; Pyruvate metabolism; Lipoic acid metabolism
